KBase model GCF_000193375.1: Reactions with no subsystem
Organism: Thermoproteus uzoniensis 768-20
153 reactions and 63 genes.

1. FACOAL160(ISO), EC 6.2.1.3
   ATP + CoA + fa6 -> PPi + AMP + fa6coa  (cytosol)
   Genes: TUZN_RS03325

2. anteisoheptadecanoyl-lipoteichoic acid synthesis (n=24), linked, N-acetylglucosamine substituted, EC 2.7.8.-
   24 UDP-N-acetylglucosamine + Anteisoheptadecanoyllipoteichoic acid (n=24), linked, unsubstituted <-> 24 UDP + Anteisoheptadecanoyllipoteichoic acid (n=24), linked, N-acetyl-D-glucosamine  (cytosol)
   Genes: TUZN_RS01770

3. citrate hydroxymutase, EC 4.2.1.3
   Citrate <-> Isocitrate  (cytosol)
   Genes: acnA [TUZN_RS03750]

4. DNA replication
   -> DNA replication  (cytosol)
   Genes: TUZN_RS00420 and dnaG [TUZN_RS07625]

5. GramNegativeBiomass auto biomass
   35.5403 H2O + 40.1102 ATP + 0.00309647 NAD + 0.00309647 NADP + 0.00309647 CoA + 0.00309647 FAD + 0.00309647 Pyridoxal phosphate + 0.00309647 S-Adenosyl-L-methionine + 0.219088 L-Glutamate + 0.00309647 Heme + 0.00309647 Mn2+ + 0.50987 Glycine + 0.00309647 Zn2+ + 0.427934 L-Alanine + 0.135407 GTP + 0.285438 L-Lysine + 0.200831 L-Aspartate + 0.00309647 GSH + 0.00309647 Sulfate + 0.246697 L-Arginine + 0.0841036 CTP + 0.219088 L-Glutamine + 0.179456 L-Serine + 0.00309647 TPP + 0.00309647 Cu2+ + 0.127801 L-Methionine + 0.0908319 UTP + 0.00309647 Ca2+ + 0.0472019 L-Tryptophan + 0.154519 L-Phenylalanine + 0.120677 L-Tyrosine + 0.0761465 L-Cysteine + 0.00309647 Tetrahydrofolate + 0.00309647 Cl- + 0.375389 L-Leucine + 0.0129114 dATP + 0.00309647 Putrescine + 0.0792636 L-Histidine + 0.184355 L-Proline + 0.200831 L-Asparagine + 0.00309647 Co2+ + 0.352233 L-Valine + 0.211073 L-Threonine + 0.00309647 Calomide + 0.00309647 10-Formyltetrahydrofolate + 0.00309647 K+ + 0.00309647 Riboflavin + 0.0191268 dGTP + 0.00309647 Mg + 0.00309647 Spermidine + 0.241799 L-Isoleucine + 0.00309647 5-Methyltetrahydrofolate + 0.0191268 dCTP + 0.0129114 TTP + 0.00309647 Siroheme + 0.0250106 Bactoprenyl diphosphate + 0.00309647 Fe2+ + 0.00309647 fe3 + 0.00309647 ACP + 0.00309647 2-Demethylmenaquinone 8 + 0.0250106 core oligosaccharide lipid A + 0.00309647 Menaquinone 8 + 0.010648 phosphatidylethanolamine dioctadecanoyl + 0.010648 Phosphatidylglycerol dioctadecanoyl + 0.00309647 Ubiquinone-8 + 0.0250106 Peptidoglycan polymer (n subunits) + 0.010648 Diisoheptadecanoylphosphatidylethanolamine + 0.010648 Dianteisoheptadecanoylphosphatidylethanolamine + 0.010648 Diisoheptadecanoylphosphatidylglycerol + 0.010648 Dianteisoheptadecanoylphosphatidylglycerol + 0.010648 Stearoylcardiolipin (B. subtilis) + 0.010648 Isoheptadecanoylcardiolipin (B. subtilis) + 0.010648 Anteisoheptadecanoylcardiolipin (B. subtilis) + Protein biosynthesis + DNA replication + RNA transcription -> 40 ADP + 39.9969 Phosphate + 0.484594 PPi + 40 H+ + 0.00309647 Dimethylbenzimidazole + 0.00309647 Cobinamide + Biomass + 0.00309647 apo-ACP + 0.0250106 Peptidoglycan polymer (n-1 subunits)  (cytosol)

6. Peptidoglycan subunit synthesis
   Undecaprenyl-diphospho-N-acetylmuramoyl--N-acetylglucosamine-L-ala-D-glu-meso-2-6-diaminopimeloyl-D-ala-D-ala + Peptidoglycan polymer (n-1 subunits) -> Bactoprenyl diphosphate + Peptidoglycan polymer (n subunits)  (cytosol)

7. aminopeptidase, EC 3.4.13.18
   H2O + gly-asp-L <-> Glycine + L-Aspartate  (cytosol)
   Genes: map [TUZN_RS07630] or (TUZN_RS06575 and TUZN_RS08765 and TUZN_RS01485) or TUZN_RS09595 or TUZN_RS09595

8. Gly-Phe aminopeptidase, EC 3.4.11.2
   H2O + Gly-Phe <-> Glycine + L-Phenylalanine  (cytosol)
   Genes: map [TUZN_RS07630] or (TUZN_RS06575 and TUZN_RS08765 and TUZN_RS01485) or TUZN_RS09595 or TUZN_RS09595

9. aminopeptidase, EC 3.4.13.18
   H2O + L-alanylglycine <-> Glycine + L-Alanine  (cytosol)
   Genes: map [TUZN_RS07630] or (TUZN_RS06575 and TUZN_RS08765 and TUZN_RS01485) or TUZN_RS09595 or TUZN_RS09595

10. Gly-Try aminopeptidase, EC 3.4.11.2
   H2O + Gly-Tyr <-> Glycine + L-Tyrosine  (cytosol)
   Genes: map [TUZN_RS07630] or (TUZN_RS06575 and TUZN_RS08765 and TUZN_RS01485) or TUZN_RS09595 or TUZN_RS09595

11. aminopeptidase, EC 3.4.13.18
   H2O + Gly-Gln <-> Glycine + L-Glutamine  (cytosol)
   Genes: map [TUZN_RS07630] or (TUZN_RS06575 and TUZN_RS08765 and TUZN_RS01485) or TUZN_RS09595 or TUZN_RS09595

12. Gly-Cys aminopeptidase, EC 3.4.11.2
   H2O + Gly-Cys <-> Glycine + L-Cysteine  (cytosol)
   Genes: map [TUZN_RS07630] or (TUZN_RS06575 and TUZN_RS08765 and TUZN_RS01485) or TUZN_RS09595 or TUZN_RS09595

13. methionyl aminopeptidase
   H2O + gly-glu-L <-> L-Glutamate + Glycine  (cytosol)
   Genes: map [TUZN_RS07630] or (TUZN_RS06575 and TUZN_RS08765 and TUZN_RS01485) or TUZN_RS09595 or TUZN_RS09595

14. methionyl aminopeptidase
   H2O + ala-L-glu-L <-> L-Glutamate + L-Alanine  (cytosol)
   Genes: map [TUZN_RS07630] or (TUZN_RS06575 and TUZN_RS08765 and TUZN_RS01485) or TUZN_RS09595 or TUZN_RS09595

15. gamma-glutamyltranspeptidase family protein, EC 2.3.2.2
   L-Glutamate + H+ + L-3-Cyanoalanine -> H2O + CO2 + gamma-Glutamyl-3-aminopropiononitrile  (cytosol)
   Genes: TUZN_RS03955

16. methionyl aminopeptidase
   H2O + ala-L-Thr-L <-> L-Alanine + L-Threonine  (cytosol)
   Genes: map [TUZN_RS07630] or (TUZN_RS06575 and TUZN_RS08765 and TUZN_RS01485) or TUZN_RS09595 or TUZN_RS09595

17. aminopeptidase, EC 3.4.13.18
   H2O + Ala-Gln <-> L-Alanine + L-Glutamine  (cytosol)
   Genes: map [TUZN_RS07630] or (TUZN_RS06575 and TUZN_RS08765 and TUZN_RS01485) or TUZN_RS09595 or TUZN_RS09595

18. aminopeptidase, EC 3.4.13.18
   H2O + ala-L-asp-L <-> L-Alanine + L-Aspartate  (cytosol)
   Genes: map [TUZN_RS07630] or (TUZN_RS06575 and TUZN_RS08765 and TUZN_RS01485) or TUZN_RS09595 or TUZN_RS09595

19. aminopeptidase, EC 3.4.13.18
   H2O + Ala-His <-> L-Alanine + L-Histidine  (cytosol)
   Genes: map [TUZN_RS07630] or (TUZN_RS06575 and TUZN_RS08765 and TUZN_RS01485) or TUZN_RS09595 or TUZN_RS09595

20. methionyl aminopeptidase
   H2O + H+ + met-L-ala-L <-> L-Alanine + L-Methionine  (cytosol)
   Genes: map [TUZN_RS07630] or (TUZN_RS06575 and TUZN_RS08765 and TUZN_RS01485) or TUZN_RS09595 or TUZN_RS09595

21. aminopeptidase, EC 3.4.13.18
   H2O + Gly-Met <-> Glycine + L-Methionine  (cytosol)
   Genes: map [TUZN_RS07630] or (TUZN_RS06575 and TUZN_RS08765 and TUZN_RS01485) or TUZN_RS09595 or TUZN_RS09595

22. Gly-Leu aminopeptidase, EC 3.4.11.2
   H2O + Gly-Leu <-> Glycine + L-Leucine  (cytosol)
   Genes: map [TUZN_RS07630] or (TUZN_RS06575 and TUZN_RS08765 and TUZN_RS01485) or TUZN_RS09595 or TUZN_RS09595

23. methionyl aminopeptidase
   H2O + gly-asn-L <-> Glycine + L-Asparagine  (cytosol)
   Genes: map [TUZN_RS07630] or (TUZN_RS06575 and TUZN_RS08765 and TUZN_RS01485) or TUZN_RS09595 or TUZN_RS09595

24. isopentadecanoyl-CDPdiacylglycerol:sn-glycerol-3-phosphate 3-phosphatidyltransferase, EC 2.7.8.5
   Glycerol-3-phosphate + CDP-1,2-diisopentadecanoylglycerol <-> CMP + Diisopentadecanoylphosphatidylglycerophosphate  (cytosol)
   Genes: TUZN_RS05675

25. 8-methyl-3-oxo-nonanoyl-ACP:NADP+ oxidoreductase, EC 1.1.1.0
   NADPH + H+ + 8-methyl-3-oxo-nonanoyl-ACP <-> NADP + 8-methyl-3-hydroxy-nonanoyl-ACP  (cytosol)
   Genes: TUZN_RS02055 and TUZN_RS06050 and TUZN_RS07670 and TUZN_RS06300 and TUZN_RS04860

26. NAD kinase (dTTP), EC 2.7.1.23
   NAD + TTP <-> NADP + H+ + dTDP  (cytosol)
   Genes: TUZN_RS09315

27. palmitoyl-lipoteichoic acid synthesis (n=24), linked, N-acetylglucosamine substituted, EC 2.7.8.-
   24 UDP-N-acetylglucosamine + Palmitoyllipoteichoic acid (n=24), linked, unsubstituted <-> 24 UDP + Palmitoyllipoteichoic acid (n=24), linked, N-acetyl-D-glucosamine  (cytosol)
   Genes: TUZN_RS01770

28. methionyl aminopeptidase
   H2O + gly-pro-L -> Glycine + L-Proline  (cytosol)
   Genes: map [TUZN_RS07630] or (TUZN_RS06575 and TUZN_RS08765 and TUZN_RS01485) or TUZN_RS09595 or TUZN_RS09595

29. FACOAL150(anteiso), EC 6.2.1.3
   ATP + CoA + fa4 -> PPi + AMP + fa4coa  (cytosol)
   Genes: TUZN_RS03325

30. 3-Hydroxyoctodecanoyl-ACP:NADP+ oxidoreductase, EC 1.1.1.0
   NADPH + H+ + 3-Oxooctodecanoyl-ACP <-> NADP + 3-Hydroxyoctodecanoyl-ACP  (cytosol)
   Genes: TUZN_RS02055 and TUZN_RS06050 and TUZN_RS06300 and TUZN_RS07670 and TUZN_RS04860

31. anteisopentadecanoyl-CDPdiacylglycerol:sn-glycerol-3-phosphate 3-phosphatidyltransferase, EC 2.7.8.5
   Glycerol-3-phosphate + CDP-1,2-dianteisopentadecanoylglycerol <-> CMP + Dianteisopentadecanoylphosphatidylglycerophosphate  (cytosol)
   Genes: TUZN_RS05675

32. pyruvate ferredoxin oxidoreductase, EC 1.2.7.1
   CO2 + Acetyl-CoA + H+ + Reducedferredoxin <-> CoA + Pyruvate + Oxidizedferredoxin  (cytosol)
   Genes: (TUZN_RS04760 and TUZN_RS06980 and TUZN_RS08335) or (TUZN_RS04750 and porB [TUZN_RS06995] and TUZN_RS08320) or (TUZN_RS06990 and TUZN_RS04755 and TUZN_RS08325) or (TUZN_RS06985 and TUZN_RS08330)

33. 2-Acetolactate pyruvate-lyase (carboxylating), EC 2.2.1.6
   TPP + ALCTT <-> Pyruvate + 2-Hydroxyethyl-ThPP  (cytosol)
   Genes: TUZN_RS06240 and ilvB [TUZN_RS06235]

34. (S)-2-Aceto-2-hydroxybutanoate pyruvate-lyase (carboxylating), EC 2.2.1.6
   2-Oxobutyrate + 2-Hydroxyethyl-ThPP <-> TPP + 2-Aceto-2-hydroxybutanoate  (cytosol)
   Genes: TUZN_RS06240 and ilvB [TUZN_RS06235]

35. anteisopentadecanoyl-lipoteichoic acid synthesis (n=24), linked, N-acetylglucosamine substituted, EC 2.7.8.-
   24 UDP-N-acetylglucosamine + Anteisopentadecanoyllipoteichoic acid (n=24), linked, unsubstituted <-> 24 UDP + Anteisopentadecanoyllipoteichoic acid (n=24), linked, N-acetyl-D-glucosamine  (cytosol)
   Genes: TUZN_RS01770

36. 4-methyl-3-oxo-pentanoyl-ACP:NADP+ oxidoreductase, EC 1.1.1.0
   NADPH + H+ + 4-methyl-3-oxo-pentanoyl-ACP <-> NADP + 4-methyl-3-hydroxy-pentanoyl-ACP  (cytosol)
   Genes: TUZN_RS02055 and TUZN_RS06050 and TUZN_RS06300 and TUZN_RS07670 and TUZN_RS04860

37. 10-methyl-3-oxo-undecanoyl-ACP:NADP+ oxidoreductase, EC 1.1.1.0
   NADPH + H+ + 10-methyl-3-oxo-undecanoyl-ACP <-> NADP + 10-methyl-3-hydroxy-undecanoyl-ACP  (cytosol)
   Genes: TUZN_RS02055 and TUZN_RS06050 and TUZN_RS06300 and TUZN_RS07670 and TUZN_RS04860

38. RNA transcription
   -> RNA transcription  (cytosol)
   Genes: TUZN_RS08840

39. isohexadecanoyl-CDPdiacylglycerol:sn-glycerol-3-phosphate 3-phosphatidyltransferase, EC 2.7.8.5
   Glycerol-3-phosphate + CDP-1,2-diisohexadecanoylglycerol <-> CMP + Diisohexadecanoylphosphatidylglycerophosphate  (cytosol)
   Genes: TUZN_RS05675

40. Ferrocytochrome-c:oxygen oxidoreductase, EC 1.7.2.1, 1.9.3.1
   O2 + 4 H+ + 4 Cytochrome c2+ <-> 2 H2O + 4 Cytochrome c3+  (cytosol)
   Genes: TUZN_RS05135

41. aminopeptidase, EC 3.4.13.18
   H2O + Ala-Leu -> L-Alanine + L-Leucine  (cytosol)
   Genes: map [TUZN_RS07630] or (TUZN_RS06575 and TUZN_RS08765 and TUZN_RS01485) or TUZN_RS09595 or TUZN_RS09595

42. FACOAL170(anteiso), EC 6.2.1.3
   ATP + CoA + fa12 -> PPi + AMP + fa12coa  (cytosol)
   Genes: TUZN_RS03325

43. anteisoheptadecanoyl-glycerol-3-phosphate O-acyltransferase, EC 2.3.1.15
   Glycerol-3-phosphate + fa12coa -> CoA + 1-anteisoheptadecanoyl-sn-glycerol 3-phosphate  (cytosol)

44. anteisoheptadecanoyl-1-acylglycerol-3-phosphate O-acyltransferase, EC 2.3.1.51
   fa12coa + 1-anteisoheptadecanoyl-sn-glycerol 3-phosphate -> CoA + H+ + 1,2-dianteisoheptadecanoyl-sn-glycerol 3-phosphate  (cytosol)

45. anteisoheptadecanoyl-phosphatidate cytidylyltransferase, EC 2.7.7.41
   CTP + 1,2-dianteisoheptadecanoyl-sn-glycerol 3-phosphate -> PPi + H+ + CDP-1,2-dianteisoheptadecanoylglycerol  (cytosol)

46. anteisoheptadecanoyl-CDPdiacylglycerol:sn-glycerol-3-phosphate 3-phosphatidyltransferase, EC 2.7.8.5
   Glycerol-3-phosphate + CDP-1,2-dianteisoheptadecanoylglycerol <-> CMP + Dianteisoheptadecanoylphosphatidylglycerophosphate  (cytosol)
   Genes: TUZN_RS05675

47. anteisoheptadecanoyl-Phosphatidylglycerophosphate phosphohydrolase, EC 3.1.3.27
   H2O + Dianteisoheptadecanoylphosphatidylglycerophosphate -> Phosphate + H+ + Dianteisoheptadecanoylphosphatidylglycerol  (cytosol)

48. anteisoheptadecanoyl-cardiolipin synthase
   2 Dianteisoheptadecanoylphosphatidylglycerol -> Glycerol + Anteisoheptadecanoylcardiolipin (B. subtilis)  (cytosol)

49. anteisoheptadecanoyl-CDPdiacylglycerol-serine O-phosphatidyltransferase, EC 2.7.8.8
   L-Serine + CDP-1,2-dianteisoheptadecanoylglycerol -> CMP + 2 H+ + Dianteisoheptadecanoylphosphatidylserine  (cytosol)

50. anteisoheptadecanoyl-phosphatidylserine decarboxylase, EC 4.1.1.65
   2 H+ + Dianteisoheptadecanoylphosphatidylserine -> CO2 + Dianteisoheptadecanoylphosphatidylethanolamine  (cytosol)

51. Protein biosynthesis
   -> Protein biosynthesis  (cytosol)
   Genes: TUZN_RS04250 and hisS [TUZN_RS02115] and asnS [TUZN_RS03190] and aspS [TUZN_RS02970] and TUZN_RS02605 and TUZN_RS08470 and leuS [TUZN_RS00305] and TUZN_RS09720 and pheS [TUZN_RS03880] and TUZN_RS06860 and metG [TUZN_RS01405] and TUZN_RS03170 and pheT [TUZN_RS09775] and alaS [TUZN_RS00715] and TUZN_RS07245 and serS [TUZN_RS09430] and ileS [TUZN_RS02930] and TUZN_RS09290 and cysS [TUZN_RS07740] and metG [TUZN_RS01395] and TUZN_RS04050

52. 14-methyl-3-oxo-pentadecanoyl-ACP:NADP+ oxidoreductase, EC 1.1.1.0
   NADPH + H+ + 14-methyl-3-oxo-pentadecanoyl-ACP <-> NADP + 14-methyl-3-hydroxy-pentadecanoyl-ACP  (cytosol)
   Genes: TUZN_RS02055 and TUZN_RS06050 and TUZN_RS06300 and TUZN_RS07670 and TUZN_RS04860

53. 2-Acetolactate methylmutase, EC 5.4.99.3
   ALCTT <-> 2-Oxo-3-hydroxyisovalerate  (cytosol)
   Genes: TUZN_RS08385 and ilvC [TUZN_RS06245]

54. isopentadecanoyl-lipoteichoic acid synthesis (n=24), linked, N-acetylglucosamine substituted, EC 2.7.8.-
   24 UDP-N-acetylglucosamine + Isopentadecanoyllipoteichoic acid (n=24), linked, unsubstituted <-> 24 UDP + Isopentadecanoyllipoteichoic acid (n=24), linked, N-acetyl-D-glucosamine  (cytosol)
   Genes: TUZN_RS01770

55. rxn04132
   H2O + 5-Hydroxyisourate -> CO2 + H+ + (R)-Allantoin  (cytosol)

56. isoheptadecanoyl-lipoteichoic acid synthesis (n=24), linked, N-acetylglucosamine substituted, EC 2.7.8.-
   24 UDP-N-acetylglucosamine + Isoheptadecanoyllipoteichoic acid (n=24), linked, unsubstituted <-> 24 UDP + Isoheptadecanoyllipoteichoic acid (n=24), linked, N-acetyl-D-glucosamine  (cytosol)
   Genes: TUZN_RS01770

57. FACOAL140(ISO), EC 6.2.1.3
   ATP + CoA + fa1 -> PPi + AMP + fa1coa  (cytosol)
   Genes: TUZN_RS03325

58. beta-glucosidase (methyl-alpha-D-glucoside), EC 3.2.1.21
   H2O + alpha-Methyl-D-glucoside <-> D-Glucose + Methanol  (cytosol)
   Genes: bgaS [TUZN_RS06265]

59. beta-glucosidase, EC 3.2.1.21
   H2O + beta-Methylglucoside <-> D-Glucose + Methanol  (cytosol)
   Genes: bgaS [TUZN_RS06265]

60. Nitrous-oxide:(acceptor) oxidoreductase (NO-forming), EC 1.7.99.7
   Quinol + 2 NO <-> H2O + Chinone + Nitrous oxide  (cytosol)
   Genes: TUZN_RS07380

61. 4a-hydroxytetrahydrobiopterin hydro-lyase, EC 4.2.1.96
   4a-Hydroxytetrahydrobiopterin <-> H2O + Dihydrobiopterin  (cytosol)
   Genes: TUZN_RS05050

62. FACOAL170(ISO), EC 6.2.1.3
   ATP + CoA + fa11 -> PPi + AMP + fa11coa  (cytosol)
   Genes: TUZN_RS03325

63. isoheptadecanoyl-glycerol-3-phosphate O-acyltransferase, EC 2.3.1.15
   Glycerol-3-phosphate + fa11coa -> CoA + 1-isoheptadecanoyl-sn-glycerol 3-phosphate  (cytosol)

64. isoheptadecanoyl-1-acylglycerol-3-phosphate O-acyltransferase, EC 2.3.1.51
   fa11coa + 1-isoheptadecanoyl-sn-glycerol 3-phosphate -> CoA + H+ + 1,2-diisoheptadecanoyl-sn-glycerol 3-phosphate  (cytosol)

65. isoheptadecanoyl-phosphatidate cytidylyltransferase, EC 2.7.7.41
   CTP + 1,2-diisoheptadecanoyl-sn-glycerol 3-phosphate -> PPi + H+ + CDP-1,2-diisoheptadecanoylglycerol  (cytosol)

66. isoheptadecanoyl-CDPdiacylglycerol:sn-glycerol-3-phosphate 3-phosphatidyltransferase, EC 2.7.8.5
   Glycerol-3-phosphate + CDP-1,2-diisoheptadecanoylglycerol <-> CMP + Diisoheptadecanoylphosphatidylglycerophosphate  (cytosol)
   Genes: TUZN_RS05675

67. isoheptadecanoyl-Phosphatidylglycerophosphate phosphohydrolase, EC 3.1.3.27
   H2O + Diisoheptadecanoylphosphatidylglycerophosphate -> Phosphate + H+ + Diisoheptadecanoylphosphatidylglycerol  (cytosol)

68. isoheptadecanoyl-cardiolipin synthase
   2 Diisoheptadecanoylphosphatidylglycerol -> Glycerol + Isoheptadecanoylcardiolipin (B. subtilis)  (cytosol)

69. isoheptadecanoyl-CDPdiacylglycerol-serine O-phosphatidyltransferase, EC 2.7.8.8
   L-Serine + CDP-1,2-diisoheptadecanoylglycerol -> CMP + 2 H+ + Diisoheptadecanoylphosphatidylserine  (cytosol)

70. isoheptadecanoyl-phosphatidylserine decarboxylase, EC 4.1.1.65
   2 H+ + Diisoheptadecanoylphosphatidylserine -> CO2 + Diisoheptadecanoylphosphatidylethanolamine  (cytosol)

71. D-glucose-6-phosphate aldose-ketose-isomerase, EC 5.3.1.9
   D-glucose-6-phosphate <-> D-fructose-6-phosphate  (cytosol)
   Genes: TUZN_RS03115

72. stearoyl-lipoteichoic acid synthesis (n=24), linked, N-acetylglucosamine substituted, EC 2.7.8.-
   24 UDP-N-acetylglucosamine + Stearoyllipoteichoic acid (n=24), linked, unsubstituted <-> 24 UDP + Stearoyllipoteichoic acid (n=24), linked, N-acetyl-D-glucosamine  (cytosol)
   Genes: TUZN_RS01770

73. FACOAL150(ISO), EC 6.2.1.3
   ATP + CoA + fa3 -> PPi + AMP + fa3coa  (cytosol)
   Genes: TUZN_RS03325

74. Dihydrolipoamide:NAD+ oxidoreductase, EC 1.8.1.4
   NAD + Dihydrolipoamide <-> NADH + H+ + Lipoamide  (cytosol)
   Genes: TUZN_RS01265 or lpdA [TUZN_RS04935]

75. isohexadecanoyl-lipoteichoic acid synthesis (n=24), linked, N-acetylglucosamine substituted, EC 2.7.8.-
   24 UDP-N-acetylglucosamine + Isohexadecanoyllipoteichoic acid (n=24), linked, unsubstituted <-> 24 UDP + Isohexadecanoyllipoteichoic acid (n=24), linked, N-acetyl-D-glucosamine  (cytosol)
   Genes: TUZN_RS01770

76. 6-methyl-3-oxo-heptanoyl-ACP:NADP+ oxidoreductase, EC 1.1.1.0
   NADPH + H+ + 6-methyl-3-oxo-heptanoyl-ACP <-> NADP + 6-methyl-3-hydroxy-heptanoyl-ACP  (cytosol)
   Genes: TUZN_RS02055 and TUZN_RS06050 and TUZN_RS06300 and TUZN_RS07670 and TUZN_RS04860

77. 1,4-alpha-glucan-branching enzyme
   Phosphate + Glycogen <-> Glucose-1-phosphate + glycogen(n-1)  (cytosol)
   Genes: TUZN_RS10490

78. rxn04133
   H2O + 5-Hydroxyisourate -> CO2 + H+ + Allantoin  (cytosol)

79. myristoyl-lipoteichoic acid synthesis (n=24), linked, N-acetylglucosamine substituted, EC 2.7.8.-
   24 UDP-N-acetylglucosamine + Myristoyllipoteichoic acid (n=24), linked, unsubstituted <-> 24 UDP + Myristoyllipoteichoic acid (n=24), linked, N-acetyl-D-glucosamine  (cytosol)
   Genes: TUZN_RS01770

80. isotetradecanoyl-CDPdiacylglycerol:sn-glycerol-3-phosphate 3-phosphatidyltransferase, EC 2.7.8.5
   Glycerol-3-phosphate + CDP-1,2-diisotetradecanoylglycerol <-> CMP + Diisotetradecanoylphosphatidylglycerophosphate  (cytosol)
   Genes: TUZN_RS05675

81. 12-methyl-3-oxo-tridecanoyl-ACP:NADP+ oxidoreductase, EC 1.1.1.0
   NADPH + H+ + 12-methyl-3-oxo-tridecanoyl-ACP <-> NADP + 12-methyl-3-hydroxy-tridecanoyl-ACP  (cytosol)
   Genes: TUZN_RS02055 and TUZN_RS06050 and TUZN_RS06300 and TUZN_RS07670 and TUZN_RS04860

82. isotetradecanoyl-lipoteichoic acid synthesis (n=24), linked, N-acetylglucosamine substituted, EC 2.7.8.-
   24 UDP-N-acetylglucosamine + Isotetradecanoyllipoteichoic acid (n=24), linked, unsubstituted <-> 24 UDP + Isotetradecanoyllipoteichoic acid (n=24), linked, N-acetyl-D-glucosamine  (cytosol)
   Genes: TUZN_RS01770

83. acyl-CoA dehydrogenase (dodecanoyl-CoA)
   NADH + H+ + (2E)-Dodecenoyl-CoA -> NAD + Lauroyl-CoA  (cytosol)

84. [Acyl-carrier-protein] acetyltransferase
   Lauroyl-CoA + ACP -> CoA + Dodecanoyl-ACP  (cytosol)

85. stearoyl-cardiolipin synthase
   2 Phosphatidylglycerol dioctadecanoyl -> Glycerol + Stearoylcardiolipin (B. subtilis)  (cytosol)

86. stearoyl-1-acylglycerol-3-phosphate O-acyltransferase, EC 2.3.1.51
   H+ + strcoa + 1-octadecanoyl-sn-glycerol 3-phosphate -> CoA + 1,2-dioctadecanoyl-sn-glycerol 3-phosphate  (cytosol)

87. coproporphyrinogen oxidase
   2 O2 + 2 H+ + CoproporphyrinogenIII -> 2 CO2 + 2 H2O2 + ProtoporphyrinogenIX  (cytosol)

88. acyl-CoA dehydrogenase (decanoyl-CoA)
   NADH + H+ + (2E)-Decenoyl-CoA -> NAD + Decanoyl-CoA  (cytosol)

89. Adenosine 3',5'-bisphosphate 3'-phosphohydrolase, EC 3.1.3.7
   H2O + Adenosine 3-5-bisphosphate -> Phosphate + AMP  (cytosol)

90. Ethanolamine:oxygen oxidoreductase (deaminating), EC 1.4.3.8
   NH3 + H2O2 + Glycolaldehyde -> H2O + O2 + Aminoethanol  (cytosol)

91. (S)-2-methylbutanoyl-CoA:oxygen 2,3-oxidoreductase, EC 1.3.99.2
   2 H2O + 2 Tiglyl-CoA -> O2 + 2 2-Methylbutyryl-CoA  (cytosol)

92. 2-methylbutanoyl-CoA:[acyl-carrier-protein] transferase, EC 2.3.1.0
   2-Methylbutyryl-CoA + ACP -> CoA + H+ + 2-methylbutyryl-ACP  (cytosol)

93. 4-methyl-3-oxo-hexanoyl-ACP:malonyl-[acyl-carrier-protein] C-acyltransferase (decarboxylating), EC 2.3.1.0
   Malonyl-acyl-carrierprotein- + 2-methylbutyryl-ACP -> CO2 + ACP + 4-methyl-3-oxo-hexanoyl-ACP  (cytosol)

94. [Acyl-carrier-protein] acetyltransferase
   Myristoyl-CoA + ACP -> CoA + Myristoyl-ACP  (cytosol)

95. 3-methylbutanoyl-CoA:[acyl-carrier-protein] transferase, EC 2.3.1.0
   Isovaleryl-CoA + ACP -> CoA + H+ + isovaleryl-ACP  (cytosol)

96. 3-methylbutanoyl-ACP:malonyl-[acyl-carrier-protein] C-acyltransferase (decarboxylating), EC 2.3.1.0
   Malonyl-acyl-carrierprotein- + isovaleryl-ACP -> CO2 + ACP + 5-methyl-3-oxo-hexanoyl-ACP  (cytosol)

97. 5-methyl-3-oxo-hexanoyl-ACP:NADP+ oxidoreductase, EC 1.1.1.0
   NADPH + H+ + 5-methyl-3-oxo-hexanoyl-ACP <-> NADP + 5-methyl-3-hydroxy-hexanoyl-ACP  (cytosol)
   Genes: TUZN_RS02055 and TUZN_RS06050 and TUZN_RS07670 and TUZN_RS06300 and TUZN_RS04860

98. 5-methyl-3-hydroxy-hexanoyl-ACP hydro-lyase, EC 4.2.1.0
   5-methyl-3-hydroxy-hexanoyl-ACP -> H2O + 5-methyl-trans-hex-2-enoyl-ACP  (cytosol)

99. 5-methyl-trans-hex-2-enoyl-ACP:NAD+ oxidoreductase (A-specific), EC 1.3.1.0
   NADH + H+ + 5-methyl-trans-hex-2-enoyl-ACP -> NAD + 5-methyl-hexanoyl-ACP  (cytosol)

100. 5-methyl-hexanoyl-ACP:malonyl-[acyl-carrier-protein] C-acyltransferase (decarboxylating), EC 2.3.1.0
   Malonyl-acyl-carrierprotein- + 5-methyl-hexanoyl-ACP -> CO2 + ACP + 7-methyl-3-oxo-octanoyl-ACP  (cytosol)

101. 7-methyl-3-oxo-octanoyl-ACP:NADP+ oxidoreductase, EC 1.1.1.0
   NADPH + H+ + 7-methyl-3-oxo-octanoyl-ACP <-> NADP + 7-methyl-3-hydroxy-octanoyl-ACP  (cytosol)
   Genes: TUZN_RS02055 and TUZN_RS06050 and TUZN_RS06300 and TUZN_RS07670 and TUZN_RS04860

102. 7-methyl-3-hydroxy-octanoyl-ACP hydro-lyase, EC 4.2.1.0
   7-methyl-3-hydroxy-octanoyl-ACP -> H2O + 7-methyl-trans-oct-2-enoyl-ACP  (cytosol)

103. 7-methyl-trans-oct-2-enoyl-ACP:NAD+ oxidoreductase (A-specific), EC 1.3.1.0
   NADH + H+ + 7-methyl-trans-oct-2-enoyl-ACP -> NAD + 7-methyl-octanoyl-ACP  (cytosol)

104. 7-methyl-octanoyl-ACP:malonyl-[acyl-carrier-protein] C-acyltransferase (decarboxylating), EC 2.3.1.0
   Malonyl-acyl-carrierprotein- + 7-methyl-octanoyl-ACP -> CO2 + ACP + 9-methyl-3-oxo-decanoyl-ACP  (cytosol)

105. 9-methyl-3-oxo-decanoyl-ACP:NADP+ oxidoreductase, EC 1.1.1.0
   NADPH + H+ + 9-methyl-3-oxo-decanoyl-ACP <-> NADP + 9-methyl-3-hydroxy-decanoyl-ACP  (cytosol)
   Genes: TUZN_RS02055 and TUZN_RS06050 and TUZN_RS06300 and TUZN_RS07670 and TUZN_RS04860

106. 9-methyl-3-hydroxy-decanoyl-ACP hydro-lyase, EC 4.2.1.0
   9-methyl-3-hydroxy-decanoyl-ACP -> H2O + 9-methyl-trans-dec-2-enoyl-ACP  (cytosol)

107. 9-methyl-trans-dec-2-enoyl-ACP:NAD+ oxidoreductase (A-specific), EC 1.3.1.0
   NADH + H+ + 9-methyl-trans-dec-2-enoyl-ACP -> NAD + 9-methyl-decanoyl-ACP  (cytosol)

108. 9-methyl-decanoyl-ACP:malonyl-[acyl-carrier-protein] C-acyltransferase (decarboxylating), EC 2.3.1.0
   Malonyl-acyl-carrierprotein- + 9-methyl-decanoyl-ACP -> CO2 + ACP + 11-methyl-3-oxo-dodecanoyl-ACP  (cytosol)

109. 11-methyl-3-oxo-dodecanoyl-ACP:NADP+ oxidoreductase, EC 1.1.1.0
   NADPH + H+ + 11-methyl-3-oxo-dodecanoyl-ACP <-> NADP + 11-methyl-3-hydroxy-dodecanoyl-ACP  (cytosol)
   Genes: TUZN_RS02055 and TUZN_RS06050 and TUZN_RS07670 and TUZN_RS06300 and TUZN_RS04860

110. 11-methyl-3-hydroxy-dodecanoyl-ACP hydro-lyase, EC 4.2.1.0
   11-methyl-3-hydroxy-dodecanoyl-ACP -> H2O + 11-methyl-trans-dodec-2-enoyl-ACP  (cytosol)

111. 11-methyl-trans-dodec-2-enoyl-ACP:NAD+ oxidoreductase (A-specific), EC 1.3.1.0
   NADH + H+ + 11-methyl-trans-dodec-2-enoyl-ACP -> NAD + 11-methyl-dodecanoyl-ACP  (cytosol)

112. 11-methyl-dodecanoyl-ACP:malonyl-[acyl-carrier-protein] C-acyltransferase (decarboxylating), EC 2.3.1.0
   Malonyl-acyl-carrierprotein- + 11-methyl-dodecanoyl-ACP -> CO2 + ACP + 13-methyl-3-oxo-tetra-decanoyl-ACP  (cytosol)

113. 13-methyl-3-oxo-tetra-decanoyl-ACP:NADP+ oxidoreductase, EC 1.1.1.0
   NADPH + H+ + 13-methyl-3-oxo-tetra-decanoyl-ACP <-> NADP + 13-methyl-3-hydroxy-tetra-decanoyl-ACP  (cytosol)
   Genes: TUZN_RS02055 and TUZN_RS06050 and TUZN_RS06300 and TUZN_RS07670 and TUZN_RS04860

114. 13-methyl-3-hydroxy-tetra-decanoyl-ACP hydro-lyase, EC 4.2.1.0
   13-methyl-3-hydroxy-tetra-decanoyl-ACP -> H2O + 13-methyl-trans-tetra-dec-2-enoyl-ACP  (cytosol)

115. 13-methyl-trans-tetra-dec-2-enoyl-ACP:NAD+ oxidoreductase (A-specific), EC 1.3.1.0
   NADH + H+ + 13-methyl-trans-tetra-dec-2-enoyl-ACP -> NAD + 13-methyl-tetra-decanoyl-ACP  (cytosol)

116. 13-methyl-tetra-decanoyl-ACP:malonyl-[acyl-carrier-protein] C-acyltransferase (decarboxylating), EC 2.3.1.0
   Malonyl-acyl-carrierprotein- + 13-methyl-tetra-decanoyl-ACP -> CO2 + ACP + 15-methyl-3-oxo-hexa-decanoyl-ACP  (cytosol)

117. 15-methyl-3-oxo-hexa-decanoyl-ACP:NADP+ oxidoreductase, EC 1.1.1.0
   NADPH + H+ + 15-methyl-3-oxo-hexa-decanoyl-ACP <-> NADP + 15-methyl-3-hydroxy-hexa-decanoyl-ACP  (cytosol)
   Genes: TUZN_RS02055 and TUZN_RS06050 and TUZN_RS07670 and TUZN_RS06300 and TUZN_RS04860

118. 15-methyl-3-hydroxy-hexa-decanoyl-ACP hydro-lyase, EC 4.2.1.0
   15-methyl-3-hydroxy-hexa-decanoyl-ACP -> H2O + 15-methyl-trans-hexa-dec-2-enoyl-ACP  (cytosol)

119. 15-methyl-trans-hexa-dec-2-enoyl-ACP:NAD+ oxidoreductase (A-specific), EC 1.3.1.0
   NADH + H+ + 15-methyl-trans-hexa-dec-2-enoyl-ACP -> NAD + 15-methyl-hexa-decanoyl-ACP  (cytosol)

120. 15-methyl-hexa-decanoyl-ACP:[acyl-carrier-protein] transferase, EC 2.3.1.0
   CoA + 2 H+ + 15-methyl-hexa-decanoyl-ACP -> fa11coa + ACP  (cytosol)

121. 4-methyl-3-oxo-hexanoyl-ACP:NADP+ oxidoreductase, EC 1.1.1.0
   NADPH + H+ + 4-methyl-3-oxo-hexanoyl-ACP <-> NADP + 4-methyl-3-hydroxy-hexanoyl-ACP  (cytosol)
   Genes: TUZN_RS02055 and TUZN_RS06050 and TUZN_RS06300 and TUZN_RS07670 and TUZN_RS04860

122. 4-methyl-3-hydroxy-hexanoyl-ACP hydro-lyase, EC 4.2.1.0
   4-methyl-3-hydroxy-hexanoyl-ACP -> H2O + 4-methyl-trans-hex-2-enoyl-ACP  (cytosol)

123. 4-methyl-trans-hex-2-enoyl-ACP:NAD+ oxidoreductase (A-specific), EC 1.3.1.0
   NADH + H+ + 4-methyl-trans-hex-2-enoyl-ACP -> NAD + 4-methyl-hexanoyl-ACP  (cytosol)

124. 4-methyl-hexanoyl-ACP:malonyl-[acyl-carrier-protein] C-acyltransferase (decarboxylating), EC 2.3.1.0
   Malonyl-acyl-carrierprotein- + 4-methyl-hexanoyl-ACP -> CO2 + ACP + 6-methyl-3-oxo-octanoyl-ACP  (cytosol)

125. 6-methyl-3-oxo-octanoyl-ACP:NADP+ oxidoreductase, EC 1.1.1.0
   NADPH + H+ + 6-methyl-3-oxo-octanoyl-ACP <-> NADP + 6-methyl-3-hydroxy-octanoyl-ACP  (cytosol)
   Genes: TUZN_RS02055 and TUZN_RS06050 and TUZN_RS06300 and TUZN_RS07670 and TUZN_RS04860

126. 6-methyl-3-hydroxy-octanoyl-ACP hydro-lyase, EC 4.2.1.0
   6-methyl-3-hydroxy-octanoyl-ACP -> H2O + 6-methyl-trans-oct-2-enoyl-ACP  (cytosol)

127. 6-methyl-trans-oct-2-enoyl-ACP:NAD+ oxidoreductase (A-specific), EC 1.3.1.0
   NADH + H+ + 6-methyl-trans-oct-2-enoyl-ACP -> NAD + 6-methyl-octanoyl-ACP  (cytosol)

128. 6-methyl-octanoyl-ACP:malonyl-[acyl-carrier-protein] C-acyltransferase (decarboxylating), EC 2.3.1.0
   Malonyl-acyl-carrierprotein- + 6-methyl-octanoyl-ACP -> CO2 + ACP + 8-methyl-3-oxo-decanoyl-ACP  (cytosol)

129. 8-methyl-3-oxo-decanoyl-ACP:NADP+ oxidoreductase, EC 1.1.1.0
   NADPH + H+ + 8-methyl-3-oxo-decanoyl-ACP <-> NADP + 8-methyl-3-hydroxy-decanoyl-ACP  (cytosol)
   Genes: TUZN_RS02055 and TUZN_RS06050 and TUZN_RS07670 and TUZN_RS06300 and TUZN_RS04860

130. 8-methyl-3-hydroxy-decanoyl-ACP hydro-lyase, EC 4.2.1.0
   8-methyl-3-hydroxy-decanoyl-ACP -> H2O + 8-methyl-trans-dec-2-enoyl-ACP  (cytosol)

131. 8-methyl-trans-dec-2-enoyl-ACP:NAD+ oxidoreductase (A-specific), EC 1.3.1.0
   NADH + H+ + 8-methyl-trans-dec-2-enoyl-ACP -> NAD + 8-methyl-decanoyl-ACP  (cytosol)

132. 8-methyl-decanoyl-ACP:malonyl-[acyl-carrier-protein] C-acyltransferase (decarboxylating), EC 2.3.1.0
   Malonyl-acyl-carrierprotein- + 8-methyl-decanoyl-ACP -> CO2 + ACP + 10-methyl-3-oxo-dodecanoyl-ACP  (cytosol)

133. 10-methyl-3-oxo-dodecanoyl-ACP:NADP+ oxidoreductase, EC 1.1.1.0
   NADPH + H+ + 10-methyl-3-oxo-dodecanoyl-ACP <-> NADP + 10-methyl-3-hydroxy-dodecanoyl-ACP  (cytosol)
   Genes: TUZN_RS02055 and TUZN_RS06050 and TUZN_RS07670 and TUZN_RS06300 and TUZN_RS04860

134. 10-methyl-3-hydroxy-dodecanoyl-ACP hydro-lyase, EC 4.2.1.0
   10-methyl-3-hydroxy-dodecanoyl-ACP -> H2O + 10-methyl-trans-dodec-2-enoyl-ACP  (cytosol)

135. 10-methyl-trans-dodec-2-enoyl-ACP:NAD+ oxidoreductase (A-specific), EC 1.3.1.0
   NADH + H+ + 10-methyl-trans-dodec-2-enoyl-ACP -> NAD + 10-methyl-dodecanoyl-ACP  (cytosol)

136. 10-methyl-dodecanoyl-ACP:malonyl-[acyl-carrier-protein] C-acyltransferase (decarboxylating), EC 2.3.1.0
   Malonyl-acyl-carrierprotein- + 10-methyl-dodecanoyl-ACP -> CO2 + ACP + 12-methyl-3-oxo-tetra-decanoyl-ACP  (cytosol)

137. 12-methyl-3-oxo-tetra-decanoyl-ACP:NADP+ oxidoreductase, EC 1.1.1.0
   NADPH + H+ + 12-methyl-3-oxo-tetra-decanoyl-ACP <-> NADP + 12-methyl-3-hydroxy-tetra-decanoyl-ACP  (cytosol)
   Genes: TUZN_RS02055 and TUZN_RS06050 and TUZN_RS06300 and TUZN_RS07670 and TUZN_RS04860

138. 12-methyl-3-hydroxy-tetra-decanoyl-ACP hydro-lyase, EC 4.2.1.0
   12-methyl-3-hydroxy-tetra-decanoyl-ACP -> H2O + 12-methyl-trans-tetra-dec-2-enoyl-ACP  (cytosol)

139. 12-methyl-trans-tetra-dec-2-enoyl-ACP:NAD+ oxidoreductase (A-specific), EC 1.3.1.0
   NADH + H+ + 12-methyl-trans-tetra-dec-2-enoyl-ACP -> NAD + 12-methyl-tetra-decanoyl-ACP  (cytosol)

140. 12-methyl-tetra-decanoyl-ACP:malonyl-[acyl-carrier-protein] C-acyltransferase (decarboxylating), EC 2.3.1.0
   Malonyl-acyl-carrierprotein- + 12-methyl-tetra-decanoyl-ACP -> CO2 + ACP + 14-methyl-3-oxo-hexa-decanoyl-ACP  (cytosol)

141. 14-methyl-3-oxo-hexa-decanoyl-ACP:NADP+ oxidoreductase, EC 1.1.1.0
   NADPH + H+ + 14-methyl-3-oxo-hexa-decanoyl-ACP <-> NADP + 14-methyl-3-hydroxy-hexa-decanoyl-ACP  (cytosol)
   Genes: TUZN_RS02055 and TUZN_RS06050 and TUZN_RS06300 and TUZN_RS07670 and TUZN_RS04860

142. 14-methyl-3-hydroxy-hexa-decanoyl-ACP hydro-lyase, EC 4.2.1.0
   14-methyl-3-hydroxy-hexa-decanoyl-ACP -> H2O + 14-methyl-trans-hexa-dec-2-enoyl-ACP  (cytosol)

143. 14-methyl-trans-hexa-dec-2-enoyl-ACP:NAD+ oxidoreductase (A-specific), EC 1.3.1.0
   NADH + H+ + 14-methyl-trans-hexa-dec-2-enoyl-ACP -> NAD + 14-methyl-hexa-decanoyl-ACP  (cytosol)

144. 14-methyl-hexa-decanoyl-ACP:[acyl-carrier-protein] transferase, EC 2.3.1.0
   CoA + 2 H+ + 14-methyl-hexa-decanoyl-ACP -> fa12coa + ACP  (cytosol)

145. Allantoin amidohydrolase, EC 3.5.2.5
   Allantoate -> H2O + Allantoin  (cytosol)

146. 2-octaprenylphenol hydroxylase
   O2 + 2 2-Octaprenylphenol -> 2 2-Octaprenyl-6-hydroxyphenol  (cytosol)

147. (3R)-3-Hydroxypalmitoyl-[acyl-carrier-protein] hydro-lyase
   H2O + Tetradecenoyl-ACP -> HMA  (cytosol)

148. S-Adenosyl-L-methionine hydrolase, EC 3.3.1.2
   H+ + 5-Methylthioadenosine + L-Homoserine -> H2O + S-Adenosyl-L-methionine  (cytosol)

149. Methyltransferase, EC 2.1.1.-
   S-Adenosyl-L-methionine + Tetrahydropteroyltri-L-glutamate -> S-Adenosyl-homocysteine + H+ + 5-Methyltetrahydropteroyltri-L-glutamate  (cytosol)
   Genes: TUZN_RS03345

150. rxn12060
   2 S-Adenosyl-homocysteine + 2 H+ + Theophylline -> 2 S-Adenosyl-L-methionine + XAN  (cytosol)

151. rxn12008, EC 2.5.1.-
   Isopentenyldiphosphate + all-trans-Heptaprenyl diphosphate -> PPi + H+ + Farnesylfarnesylgeraniol  (cytosol)

152. 2-octaprenyl-6-methoxyphenol hydroxylase
   O2 + 2-Octaprenyl-6-methoxyphenol -> H2O + 2-Octaprenyl-6-methoxy-1,4-benzoquinone  (cytosol)

153. menaquinone biosynthesis protein-related, EC 2.5.1.64, 4.1.1.71, 4.1.3.-
   2-Oxoglutarate + H+ + Isochorismate -> CO2 + Pyruvate + SHCHC  (cytosol)